Organism: Martinezella leucaenae. Proteins placed by automatic annotation (unreviewed entries).

Sub-pathway: iminoaspartate from L-aspartate (oxidase route)
Step 1 of 1: L-aspartate oxidase (EC 1.4.3.16). Genes: GGE60_001077 (A0A7W6ZQQ7)
  L-aspartate + O2 = iminosuccinate + H2O2 [RHEA:25876]

Sub-pathway: nicotinate D-ribonucleotide from nicotinate
Step 1 of 1: nicotinate phosphoribosyltransferase (EC 6.3.4.21). Genes: pncB (GGE60_001866, A0A7W6ZT75)
  5-phospho-alpha-D-ribose 1-diphosphate + nicotinate + ATP + H2O = nicotinate beta-D-ribonucleotide + ADP + phosphate + diphosphate [RHEA:36163]

Sub-pathway: quinolinate from L-kynurenine
Step 2 of 3: kynureninase (EC 3.7.1.3). Genes: kynU (GGE60_001134, A0A7W7EKB2)
  3-hydroxy-L-kynurenine + H2O = 3-hydroxyanthranilate + L-alanine + H(+) [RHEA:25143]
  L-kynurenine + H2O = anthranilate + L-alanine + H(+) [RHEA:16813]

Sub-pathway: quinolinate from iminoaspartate
Step 1 of 1: quinolinate synthase (EC 2.5.1.72). Genes: nadA (GGE60_001076, A0A7W6ZR10)
  iminosuccinate + dihydroxyacetone phosphate = quinolinate + phosphate + 2 H2O + H(+) [RHEA:25888]

Sub-pathway: nicotinate D-ribonucleotide from quinolinate
Step 1 of 1: nicotinate-nucleotide diphosphorylase (carboxylating) (EC 2.4.2.19). Genes: GGE60_001078 (A0A7W6ZQQ8)
  nicotinate beta-D-ribonucleotide + CO2 + diphosphate = quinolinate + 5-phospho-alpha-D-ribose 1-diphosphate + 2 H(+) [RHEA:12733]

Sub-pathway: deamido-NAD(+) from nicotinate D-ribonucleotide
Step 1 of 1: nicotinate-nucleotide adenylyltransferase (EC 2.7.7.18). Genes: nadD (GGE60_004481, A0A7W7EMA7)
  nicotinate beta-D-ribonucleotide + ATP + H(+) = deamido-NAD(+) + diphosphate [RHEA:22860]

Sub-pathway: NAD(+) from deamido-NAD(+) (L-Gln route)
Step 1 of 1: NAD(+) synthase (glutamine-hydrolyzing) (EC 6.3.5.1). Genes: nadE (GGE60_003917, A0A7W7ELS5)
  deamido-NAD(+) + L-glutamine + ATP + H2O = L-glutamate + AMP + diphosphate + NAD(+) + H(+) [RHEA:24384]

Pathway: NAD(+) biosynthesis (cofactor biosynthesis) in Martinezella leucaenae.
